oleate beta-oxidation (thioesterase-dependent, yeast) in Minicystis rosea
Subsystem of Minicystis-rosea (paromita98/RECONSTRUCTION-OF-GENOME-SCALE-METABOLIC-MODEL), a genome-scale metabolic model of Minicystis rosea. It holds 5 reactions and 2 genes.

- (3Z)-Dodecenoyl-CoA <=> H+ + (2E)-Dodecenoyl-CoA in the cytosol. 3-cis-Dodecenoyl-CoA delta3-cis-delta2-trans-isomerase (EC 5.3.3.8), encoded by NZ_CP016211_1_11580717_11578552 or NZ_CP016211_1_3588339_3586228. KEGG R04100; MetaNetX MNXR108657.
- cis,cis-3,6-Dodecadienoyl-CoA <=> trans,cis-Lauro-2,6-dienoyl-CoA in the cytosol. cis,cis-3,6-Dodecadienoyl-CoA delta3-cis-delta2-trans-isomerase (EC 5.3.3.8), encoded by NZ_CP016211_1_11580717_11578552 or NZ_CP016211_1_3588339_3586228. KEGG R04756; MetaNetX MNXR109096.
- Hexadecenoyl-CoA => H+ + (2E)-Hexadecenoyl-CoA in the cytosol. hexadecenoyl-coa cis-trans isomerization (EC 5.3.3.8), encoded by NZ_CP016211_1_11580717_11578552 or NZ_CP016211_1_3588339_3586228.
- Octadecenoyl-CoA => (2E)-Octadecenoyl-CoA in the cytosol. Octadecenoyl-coa cis-trans isomerization (EC 5.3.3.8), encoded by NZ_CP016211_1_11580717_11578552 or NZ_CP016211_1_3588339_3586228.
- Tetradecenoyl-CoA => H+ + (2E)-Tetradecenoyl-CoA in the cytosol. tetradecenoyl-coa cis-trans isomerization (EC 5.3.3.8), encoded by NZ_CP016211_1_11580717_11578552 or NZ_CP016211_1_3588339_3586228.

Genes: NZ_CP016211_1_11580717_11578552, NZ_CP016211_1_3588339_3586228